Protein biosynthesis > ribosome biogenesis > rRNA biosynthesis > post-transcriptional rRNA modification > methylation > C/D small nucleolar ribonucleoprotein (snoRNP) rRNA methylation complex > snoRNP scaffold component Nop58
Aegilops tauschii, MapMan bin assignment (PLAZA 5.0)

Identifier: 17.1.1.2.1.5.3
Parent bin: Protein biosynthesis > ribosome biogenesis > rRNA biosynthesis > post-transcriptional rRNA modification > methylation > C/D small nucleolar ribonucleoprotein (snoRNP) rRNA methylation complex

Genes assigned to this bin (1):
- AET2Gv20238000
